ADP-L-glycero-beta-D-manno-heptose biosynthesis in Coraliomargarita sinensis

Class: Nucleotide-sugar biosynthesis. Proteins placed by automatic annotation (unreviewed entries).

Sub-pathway: ADP-L-glycero-beta-D-manno-heptose from D-glycero-beta-D-manno-heptose 7-phosphate
Step 4 of 4: ADP-glyceromanno-heptose 6-epimerase (EC 5.1.3.20). Genes: rfaD (DDZ13_13625, A0A317ZEE8)
  ADP-D-glycero-beta-D-manno-heptose = ADP-L-glycero-beta-D-manno-heptose [RHEA:17577]
